Organism: Chlorocebus sabaeus
Source: Rat Genome Database Pathway Ontology annotations
Evidence codes: ISO sequence orthology

Genes annotated directly (1):
- LMAN1 (lectin, mannose binding 1): ISO PMID:12517452

Pathway: protein secretory pathway
The secretory pathway is the route by which secreted proteins travel from sites of biosynthesis and folding, modification and sorting, to their final destinations. It involves ER insertion where folding and quality control of folding take place, move to Golgi and trans-Golgi Network (TGN) where sorting and final modifications take place, exit from Golgi and vesicular transport and delivery to plasma membrane and extracellular space or the endosomal system via constitutive or regulated exocytosis.
Identifier: PW:0000280
Parent terms: is a pathway pertinent to protein folding, sorting, modification, translocation and degradation
